Organism: Ewingella americana ATCC 33852. Proteins placed by automatic annotation (unreviewed entries).

Sub-pathway: sn-glycerol 3-phosphate from glycerol
Step 1 of 1: glycerol kinase (EC 2.7.1.30). Genes: glpK (GEAM_3764, A0A085G3Y5)
  glycerol + ATP = sn-glycerol 3-phosphate + ADP + H(+) [RHEA:21644]

Pathway: glycerol degradation via glycerol kinase pathway (polyol metabolism) in Ewingella americana ATCC 33852.
